Organism: Micromonospora globispora. Proteins placed by automatic annotation (unreviewed entries).

Sub-pathway: 4-amino-2-methyl-5-diphosphomethylpyrimidine from 5-amino-1-(5-phospho-D-ribosyl)imidazole
Step 2 of 3: hydroxymethylpyrimidine kinase (EC 2.7.1.49); phosphooxymethylpyrimidine kinase (EC 2.7.4.7). Genes: thiD (DLJ46_03800, A0A317KET8)
  4-amino-5-hydroxymethyl-2-methylpyrimidine + ATP = 4-amino-2-methyl-5-(phosphooxymethyl)pyrimidine + ADP + H(+) [RHEA:23096]
  4-amino-2-methyl-5-(phosphooxymethyl)pyrimidine + ATP = 4-amino-2-methyl-5-(diphosphooxymethyl)pyrimidine + ADP [RHEA:19893]

Sub-pathway: thiamine phosphate from 4-amino-2-methyl-5-diphosphomethylpyrimidine and 4-methyl-5-(2-phosphoethyl)-thiazole
Step 1 of 1: thiamine phosphate synthase (EC 2.5.1.3). Genes: thiE (DLJ46_03825, A0A317KHU6)
  2-[(2R,5Z)-2-carboxy-4-methylthiazol-5(2H)-ylidene]ethyl phosphate + 4-amino-2-methyl-5-(diphosphooxymethyl)pyrimidine + 2 H(+) = thiamine phosphate + CO2 + diphosphate [RHEA:47844]
  4-methyl-5-(2-phosphooxyethyl)-thiazole + 4-amino-2-methyl-5-(diphosphooxymethyl)pyrimidine + H(+) = thiamine phosphate + diphosphate [RHEA:22328]
  2-(2-carboxy-4-methylthiazol-5-yl)ethyl phosphate + 4-amino-2-methyl-5-(diphosphooxymethyl)pyrimidine + 2 H(+) = thiamine phosphate + CO2 + diphosphate [RHEA:47848]

Sub-pathway: thiamine diphosphate from thiamine phosphate
Step 1 of 1: thiamine-phosphate kinase (EC 2.7.4.16). Genes: thiL (DLJ46_01090, A0A317KNF7)
  thiamine phosphate + ATP = thiamine diphosphate + ADP [RHEA:15913]

Not placed at a step:
Member: glycine oxidase (EC 1.4.3.19). Genes: thiO (DLJ46_03820, A0A317KF42)
  glycine + O2 + H2O = glyoxylate + H2O2 + NH4(+) [RHEA:11532]
Member: phosphomethylpyrimidine synthase (EC 4.1.99.17). Genes: thiC (DLJ46_03795, A0A317KEY2)
  5-amino-1-(5-phospho-beta-D-ribosyl)imidazole + S-adenosyl-L-methionine = 4-amino-2-methyl-5-(phosphooxymethyl)pyrimidine + CO + 5'-deoxyadenosine + formate + L-methionine + 3 H(+) [RHEA:24840]
Member: thiazole synthase (EC 2.8.1.10). Genes: thiG (DLJ46_03810, A0A317KEU0)
  [ThiS sulfur-carrier protein]-C-terminal-Gly-aminoethanethioate + 2-iminoacetate + 1-deoxy-D-xylulose 5-phosphate = [ThiS sulfur-carrier protein]-C-terminal Gly-Gly + 2-[(2R,5Z)-2-carboxy-4-methylthiazol-5(2H)-ylidene]ethyl phosphate + 2 H2O + H(+) [RHEA:26297]

Pathway: thiamine diphosphate biosynthesis (cofactor biosynthesis) in Micromonospora globispora.
